Tricarboxylic acid cycle in Gillisia hiemivivida

Class: Carbohydrate metabolism. Proteins placed by automatic annotation (unreviewed entries).

Sub-pathway: (S)-malate from fumarate
Step 1 of 1: fumarate hydratase (EC 4.2.1.2). Genes: fumC (ES724_11165, A0A5C6ZV88)
  (S)-malate = fumarate + H2O [RHEA:12460]

Sub-pathway: isocitrate from oxaloacetate
Step 1 of 2: citrate synthase (unknown stereospecificity) (EC 2.3.3.16); citrate (Si)-synthase (EC 2.3.3.1). Genes: ES724_11545 (A0A5C6ZSL4)
  oxaloacetate + acetyl-CoA + H2O = citrate + CoA + H(+) [RHEA:16845]
Step 2 of 2: aconitate hydratase (EC 4.2.1.3). Genes: ES724_10565 (A0A5C6ZRZ0)
  citrate = D-threo-isocitrate [RHEA:10336]

Sub-pathway: succinate from succinyl-CoA (ligase route)
Step 1 of 1: succinate--CoA ligase (ADP-forming) (EC 6.2.1.5); succinate--CoA ligase (GDP-forming) (EC 6.2.1.4). Genes: sucD (ES724_11335, A0A5C6ZRB6), sucC (ES724_05885, A0A5C6ZUM3)
  succinate + ATP + CoA = succinyl-CoA + ADP + phosphate [RHEA:17661]
  GTP + succinate + CoA = succinyl-CoA + GDP + phosphate [RHEA:22120]
